Thiamine diphosphate biosynthesis in Halomonas caseinilytica

Class: Cofactor biosynthesis. Proteins placed by automatic annotation (unreviewed entries).

Sub-pathway: 4-methyl-5-(2-phosphoethyl)-thiazole from 5-(2-hydroxyethyl)-4-methylthiazole
Step 1 of 1: hydroxyethylthiazole kinase (EC 2.7.1.50). Genes: thiM (SAMN05192556_1158, A0A1M7AP41)
  5-(2-hydroxyethyl)-4-methylthiazole + ATP = 4-methyl-5-(2-phosphooxyethyl)-thiazole + ADP + H(+) [RHEA:24212]

Sub-pathway: thiamine phosphate from 4-amino-2-methyl-5-diphosphomethylpyrimidine and 4-methyl-5-(2-phosphoethyl)-thiazole
Step 1 of 1: thiamine phosphate synthase (EC 2.5.1.3). Genes: thiE (SAMN05192556_1157, A0A1M7ANY6)
  2-(2-carboxy-4-methylthiazol-5-yl)ethyl phosphate + 4-amino-2-methyl-5-(diphosphooxymethyl)pyrimidine + 2 H(+) = thiamine phosphate + CO2 + diphosphate [RHEA:47848]
  4-methyl-5-(2-phosphooxyethyl)-thiazole + 4-amino-2-methyl-5-(diphosphooxymethyl)pyrimidine + H(+) = thiamine phosphate + diphosphate [RHEA:22328]
  2-[(2R,5Z)-2-carboxy-4-methylthiazol-5(2H)-ylidene]ethyl phosphate + 4-amino-2-methyl-5-(diphosphooxymethyl)pyrimidine + 2 H(+) = thiamine phosphate + CO2 + diphosphate [RHEA:47844]

Sub-pathway: thiamine diphosphate from thiamine phosphate
Step 1 of 1: thiamine-phosphate kinase (EC 2.7.4.16). Genes: thiL (SAMN05192556_102334, A0A1M6RIS8)
  thiamine phosphate + ATP = thiamine diphosphate + ADP [RHEA:15913]

Not placed at a step:
Member: tRNA uracil 4-sulfurtransferase (EC 2.8.1.4). Genes: thiI (SAMN05192556_101756, A0A1M6PJL5)
  [ThiI sulfur-carrier protein]-S-sulfanyl-L-cysteine + a uridine in tRNA + 2 reduced [2Fe-2S]-[ferredoxin] + ATP + H(+) = [ThiI sulfur-carrier protein]-L-cysteine + a 4-thiouridine in tRNA + 2 oxidized [2Fe-2S]-[ferredoxin] + AMP + diphosphate [RHEA:24176]
  [ThiS sulfur-carrier protein]-C-terminal Gly-Gly-AMP + S-sulfanyl-L-cysteinyl-[cysteine desulfurase] + AH2 = [ThiS sulfur-carrier protein]-C-terminal-Gly-aminoethanethioate + L-cysteinyl-[cysteine desulfurase] + A + AMP + 2 H(+) [RHEA:43340]
Member: phosphomethylpyrimidine synthase (EC 4.1.99.17). Genes: thiC (SAMN05192556_101208, A0A1M6MY62)
  5-amino-1-(5-phospho-beta-D-ribosyl)imidazole + S-adenosyl-L-methionine = 4-amino-2-methyl-5-(phosphooxymethyl)pyrimidine + CO + 5'-deoxyadenosine + formate + L-methionine + 3 H(+) [RHEA:24840]
Member: thiazole synthase (EC 2.8.1.10). Genes: thiG (SAMN05192556_10641, A0A1M6W462)
  [ThiS sulfur-carrier protein]-C-terminal-Gly-aminoethanethioate + 2-iminoacetate + 1-deoxy-D-xylulose 5-phosphate = [ThiS sulfur-carrier protein]-C-terminal Gly-Gly + 2-[(2R,5Z)-2-carboxy-4-methylthiazol-5(2H)-ylidene]ethyl phosphate + 2 H2O + H(+) [RHEA:26297]
Member: aminopyrimidine aminohydrolase (EC 3.5.99.2). Genes: SAMN05192556_101210 (A0A1M6MYC5), SAMN05192556_10571 (A0A1M6V299)
  4-amino-5-aminomethyl-2-methylpyrimidine + H2O = 4-amino-5-hydroxymethyl-2-methylpyrimidine + NH4(+) [RHEA:31799]
  thiamine + H2O = 5-(2-hydroxyethyl)-4-methylthiazole + 4-amino-5-hydroxymethyl-2-methylpyrimidine + H(+) [RHEA:17509]
Other members. Genes: SAMN05192556_10625 (A0A1M6W2E7), SAMN05192556_106137 (A0A1M6WFG8), SAMN05192556_11113 (A0A1M6ZKT3)
